EMBL GEMs Acetobacter indonesiensis 5H 1: Glycine, serine, alanine, and threonine metabolism
Organism: Acetobacter indonesiensis 5H 1
3 reactions and 3 genes.
The model file names no subsystems; reactions are grouped by the subsystem or pathway that their identifiers have in BiGG, VMH, KEGG or MetaCyc, so a group may be only a fragment of its pathway.

1. HSDx, EC 1.1.1.3
   L-Homoserine + NAD+ <=> L-Aspartate 4-semialdehyde + H+ + NADH  (cytosol)
   Genes: AIN02nite_RS12765 [WP_048845551_1]

2. L-allo-Threonine Aldolase (THRA2i), EC 4.1.2.5
   L-Allo-threonine => Acetaldehyde + Glycine  (cytosol)
   Genes: AIN02nite_RS10770 [WP_048845682_1] or glyA [WP_048845877_1]

3. Threonine aldolase (THRAi), EC 4.1.2.5
   L-Threonine => Acetaldehyde + Glycine  (cytosol)
   Genes: AIN02nite_RS10770 [WP_048845682_1] or glyA [WP_048845877_1]